Aromatic amino acid biosynthesis in Lutimonas YSD2104

Genome GCF_030503675.1 (Bacteroidota); 17 of 23 orthologous groups present.

- AroGA, 3-deoxy-D-arabino-heptulosonate 7-phosphate (DAHP) synthase (COG2876; EC 2.5.1.54): QZH61_RS00360 (WP_302044342.1, 359 aa)
- AroB, 3-dehydroquinate synthetase (COG0337; EC 4.2.3.4): QZH61_RS09060 (WP_302043013.1, 358 aa)
- AroQ, 3-dehydroquinate dehydratase (COG0757; EC 4.2.1.10): QZH61_RS05085 (WP_302045220.1, 139 aa)
- AroE, Shikimate 5-dehydrogenase (COG0169; EC 1.1.1.25): QZH61_RS10415 (WP_302043269.1, 248 aa)
- AroK, Shikimate kinase (COG0703; EC 2.7.1.71): QZH61_RS08090 (WP_302042832.1, 174 aa)
- AroA, 5-enolpyruvylshikimate-3-phosphate synthase (COG0128; EC 2.5.1.19): QZH61_RS01605 (WP_302044571.1, 402 aa)
- AroC, Chorismate synthase (COG0082; EC 4.2.3.5): QZH61_RS06750 (WP_302045535.1, 352 aa)
- PheA, Chorismate mutase (COG1605; EC 5.4.99.5): QZH61_RS00360 (WP_302044342.1, 359 aa)
- PheA2, Prephenate dehydratase (COG0077; EC 4.2.1.51): QZH61_RS00375 (WP_302044345.1, 279 aa)
- TyrA, Prephenate dehydrogenase (COG0287; EC 1.3.1.12): QZH61_RS00365 (WP_302044343.1, 285 aa)
- TrpE, Anthranilate/para-aminobenzoate synthases component I (COG0147): QZH61_RS01950 (WP_302044637.1, 465 aa), QZH61_RS13100 (WP_302043771.1, 434 aa)
- PabA, Anthranilate/para-aminobenzoate synthase component II (glutamine amidotransferase) (COG0512): QZH61_RS01955 (WP_302044638.1, 188 aa)
- TrpD, Anthranilate phosphoribosyltransferase glycosyltransferase domain (COG0547; EC 2.4.2.18): QZH61_RS01960 (WP_302044639.1, 332 aa)
- TrpF, Phosphoribosylanthranilate isomerase (COG0135; EC 5.3.1.24): QZH61_RS01970 (WP_302044641.1, 210 aa)
- TrpC, Indole-3-glycerol phosphate synthase (COG0134; EC 4.1.1.48): QZH61_RS01965 (WP_302044640.1, 262 aa)
- TrpA, Tryptophan synthase alpha chain (COG0159; EC 4.2.1.20): QZH61_RS01980 (WP_302044643.1, 268 aa)
- TrpB, Tryptophan synthase beta chain (COG0133; EC 4.2.1.20): QZH61_RS01975 (WP_302044642.1, 395 aa)
Not found in this genome: AroG1 (COG0722), AroG2 (COG3200), AroD (COG0710), AroK2 (COG1685), AroH (COG4401), TrpB2 (COG1350)
